ecModel_batch_improved (Yeast-Species-GEMs, ec_Zygosaccharomyces_rouxii_GEM): Arginine biosynthesis
Organism: Zygosaccharomyces rouxii
31 reactions and 14 genes.

1. acetylglutamate kinase, EC 1.2.1.38, 2.7.2.8
   ATP + N-acetyl-L-glutamate → ADP + N-acetyl-L-gamma-glutamyl phosphate  (mitochondrion)
   Genes: C5DTG7_ZYGRC

2. N-acetyl-g-glutamyl-phosphate reductase, EC 1.2.1.38, 2.7.2.8
   H+ + N-acetyl-L-gamma-glutamyl phosphate + NADPH → 2-acetamido-5-oxopentanoate + NADP(+) + phosphate  (mitochondrion)
   Genes: C5DTG7_ZYGRC

3. acteylornithine transaminase, EC 2.6.1.11
   2-acetamido-5-oxopentanoate + L-glutamate → 2-oxoglutarate + N(2)-acetyl-L-ornithine  (mitochondrion)
   Genes: C5DSV7_ZYGRC

4. L-alanine transaminase, EC 2.6.1.2
   2-oxoglutarate + L-alanine → L-glutamate + pyruvate  (mitochondrion)
   Genes: ZYRO0C01628g [C5DSN3_ZYGRC]

5. L-alanine transaminase (reversible), EC 2.6.1.2
   L-glutamate + pyruvate → 2-oxoglutarate + L-alanine  (mitochondrion)
   Genes: ZYRO0C01628g [C5DSN3_ZYGRC]

6. L-erythro-4-hydroxyglutamate:2-oxoglutarate aminotransferase (No1)
   2-oxoglutarate [mitochondrion] + erythro-4-hydroxy-L-glutamic acid [mitochondrion] + 8.6266e-07 prot_C5DZC7 [cytoplasm] → 4-hydroxy-2-oxoglutarate [mitochondrion] + L-glutamate [mitochondrion]
   Genes: C5DZC7_ZYGRC

7. aspartate transaminase (No1)
   L-glutamate [mitochondrion] + oxaloacetate [mitochondrion] + 4.8393e-07 prot_C5DZC7 [cytoplasm] → 2-oxoglutarate [mitochondrion] + L-aspartate [mitochondrion]
   Genes: C5DZC7_ZYGRC

8. N-acteylglutamate synthase (No1)
   acetyl-CoA [mitochondrion] + L-glutamate [mitochondrion] + 1.1273e-06 prot_C5E1I0 [cytoplasm] → CoA [mitochondrion] + H+ [mitochondrion] + N-acetyl-L-glutamate [mitochondrion]
   Genes: C5E1I0_ZYGRC

9. N-acteylglutamate synthase (reversible) (No1)
   CoA [mitochondrion] + H+ [mitochondrion] + N-acetyl-L-glutamate [mitochondrion] + 1.1273e-06 prot_C5E1I0 [cytoplasm] → acetyl-CoA [mitochondrion] + L-glutamate [mitochondrion]
   Genes: C5E1I0_ZYGRC

10. allophanate hydrolase, EC 3.5.1.54, 6.3.4.6
   3 H+ + H2O + urea-1-carboxylic acid → 2 ammonium + 2 CO2  (cytoplasm)
   Genes: C5DXZ3_ZYGRC

11. argininosuccinate lyase, EC 4.3.2.1
   (N(omega)-L-arginino)succinic acid → fumarate + L-arginine  (cytoplasm)
   Genes: C5E1R5_ZYGRC

12. argininosuccinate lyase (reversible), EC 4.3.2.1
   fumarate + L-arginine → (N(omega)-L-arginino)succinic acid  (cytoplasm)
   Genes: C5E1R5_ZYGRC

13. argininosuccinate synthase (reversible), EC 6.3.4.5
   (N(omega)-L-arginino)succinic acid + AMP + diphosphate + H+ → ATP + L-aspartate + L-citrulline  (cytoplasm)
   Genes: C5DPR0_ZYGRC

14. argininosuccinate synthase, EC 6.3.4.5
   ATP + L-aspartate + L-citrulline → (N(omega)-L-arginino)succinic acid + AMP + diphosphate + H+  (cytoplasm)
   Genes: C5DPR0_ZYGRC

15. aspartate transaminase (arm)
   2-oxoglutarate + L-aspartate → pmet_r_0216  (cytoplasm)
   Genes: C5DRL3_ZYGRC or C5DZC7_ZYGRC

16. aspartate transaminase (No1)
   pmet_r_0216 + 8.6266e-07 prot_C5DRL3 → L-glutamate + oxaloacetate  (cytoplasm)
   Genes: C5DRL3_ZYGRC

17. glutamate dehydrogenase (NAD) (No1)
   H2O + L-glutamate + NAD + 1.1574e-05 prot_C5DTM8 → 2-oxoglutarate + ammonium + H+ + NADH  (cytoplasm)
   Genes: C5DTM8_ZYGRC

18. glutamate dehydrogenase (NADP), EC 1.4.1.4
   2-oxoglutarate + ammonium + H+ + NADPH → H2O + L-glutamate + NADP(+)  (cytoplasm)
   Genes: ZYRO0C00396g [C5DSI5_ZYGRC]

19. glutamine synthetase (No1)
   ammonium + ATP + L-glutamate + 3.9124e-05 prot_C5E113 → ADP + H+ + L-glutamine + phosphate  (cytoplasm)
   Genes: C5E113_ZYGRC

20. aspartate transaminase (reversible) (arm)
   L-glutamate + oxaloacetate → pmet_r_0216_REV  (cytoplasm)
   Genes: C5DRL3_ZYGRC or C5DZC7_ZYGRC

21. aspartate transaminase (reversible) (No1)
   4.8393e-07 prot_C5DRL3 + pmet_r_0216_REV → 2-oxoglutarate + L-aspartate  (cytoplasm)
   Genes: C5DRL3_ZYGRC

22. L-erythro-4-hydroxyglutamate:2-oxoglutarate aminotransferase (No1)
   2-oxoglutarate + erythro-4-hydroxy-L-glutamic acid + 8.6266e-07 prot_C5DRL3 → 4-hydroxy-2-oxoglutarate + L-glutamate  (cytoplasm)
   Genes: C5DRL3_ZYGRC

23. aspartate transaminase (reversible) (No2)
   4.8393e-07 prot_C5DZC7 + pmet_r_0216_REV → 2-oxoglutarate + L-aspartate  (cytoplasm)
   Genes: C5DZC7_ZYGRC

24. aspartate transaminase (No2)
   pmet_r_0216 + 8.6266e-07 prot_C5DZC7 → L-glutamate + oxaloacetate  (cytoplasm)
   Genes: C5DZC7_ZYGRC

25. arginase (No1)
   H2O + L-arginine + 5.1728e-07 prot_C5DY65 → ornithine + urea  (cytoplasm)
   Genes: C5DY65_ZYGRC

26. ornithine carbamoyltransferase, EC 2.1.3.3
   carbamoyl phosphate + ornithine → H+ + L-citrulline + phosphate  (cytoplasm)
   Genes: C5E0S0_ZYGRC

27. urea carboxylase, EC 3.5.1.54, 6.3.4.6
   ATP + bicarbonate + urea → ADP + H+ + phosphate + urea-1-carboxylic acid  (cytoplasm)
   Genes: C5DXZ3_ZYGRC

28. aspartate transaminase (No1)
   2-oxoglutarate [peroxisome] + L-aspartate [peroxisome] + 8.6266e-07 prot_C5DRL3 [cytoplasm] → L-glutamate [peroxisome] + oxaloacetate [peroxisome]
   Genes: C5DRL3_ZYGRC

29. tyrosine transaminase (No1)
   3-(4-hydroxyphenyl)pyruvate [peroxisome] + L-glutamate [peroxisome] + 1.9841e-05 prot_C5DRL3 [cytoplasm] → 2-oxoglutarate [peroxisome] + L-tyrosine [peroxisome]
   Genes: C5DRL3_ZYGRC

30. L-erythro-4-hydroxyglutamate:2-oxoglutarate aminotransferase (No1)
   2-oxoglutarate [peroxisome] + erythro-4-hydroxy-L-glutamic acid [peroxisome] + 8.6266e-07 prot_C5DRL3 [cytoplasm] → 4-hydroxy-2-oxoglutarate [peroxisome] + L-glutamate [peroxisome]
   Genes: C5DRL3_ZYGRC

31. aspartate transaminase (reversible) (No1)
   L-glutamate [peroxisome] + oxaloacetate [peroxisome] + 4.8393e-07 prot_C5DRL3 [cytoplasm] → 2-oxoglutarate [peroxisome] + L-aspartate [peroxisome]
   Genes: C5DRL3_ZYGRC

Genes: C5DTG7_ZYGRC, C5DSV7_ZYGRC, C5DXZ3_ZYGRC, C5E1R5_ZYGRC, C5DPR0_ZYGRC, ZYRO0C00396g, ZYRO0C01628g, C5E0S0_ZYGRC, C5DY65_ZYGRC, C5DRL3_ZYGRC, C5DZC7_ZYGRC, C5DTM8_ZYGRC, C5E113_ZYGRC, C5E1I0_ZYGRC